A KEGG organism pathway
Organism: Paraburkholderia dioscoreae (Prokaryotes > Bacteria > Betaproteobacteria > Paraburkholderia)
Genes are placed on KEGG's reference pathway by orthology. The organism may not use every step.

[Genes]
PDMSB3_4156: 5-formyltetrahydrofolate cyclo-ligase [K01934; EC 6.3.3.2]
dfrA (PDMSB3_3266): Dihydrofolate reductase [K00287; EC 1.5.1.3]
glyA (PDMSB3_0625): serine hydroxymethyltransferase [K00600; EC 2.1.2.1]
glyA (PDMSB3_1495.1): serine hydroxymethyltransferase [K00600; EC 2.1.2.1]
thyA (PDMSB3_3262): Thymidylate synthase [K00560; EC 2.1.1.45]

The pathway described above: Folate transport and metabolism - Paraburkholderia dioscoreae
KEGG pathway pdio04981
Class: Organismal Systems > Digestive system
